A KEGG organism pathway
Organism: Paraburkholderia phytofirmans PsJN (Prokaryotes > Bacteria > Betaproteobacteria > Paraburkholderia)
Projected from a reference pathway through KEGG orthologs, so not all of it need apply to this organism.
Only part of this genome's gene assignments is listed here.

Reactions:
N-Acylsphingosine => Glucosylceramide. UDP-glucose + N-Acylsphingosine <=> UDP + Glucosylceramide (R01497, EC 2.4.1.80). Catalysed by ceramide glucosyltransferase: Bphyt_2200.

This pathway is Sphingolipid metabolism - Paraburkholderia phytofirmans PsJN.
KEGG pathway bpy00600
Class: Metabolism > Lipid metabolism
